Organism: Companilactobacillus farciminis. Proteins placed by automatic annotation (unreviewed entries).

Sub-pathway: nicotinate D-ribonucleotide from nicotinate
Step 1 of 1: nicotinate phosphoribosyltransferase (EC 6.3.4.21). Genes: C5L30_001347 (A0A4R5NH37)
  5-phospho-alpha-D-ribose 1-diphosphate + nicotinate + ATP + H2O = nicotinate beta-D-ribonucleotide + ADP + phosphate + diphosphate [RHEA:36163]

Sub-pathway: deamido-NAD(+) from nicotinate D-ribonucleotide
Step 1 of 1: nicotinate-nucleotide adenylyltransferase (EC 2.7.7.18). Genes: nadD (C5L30_000179, A0A4R5NIP7), nadD (C5L30_000965, A0A4V3A353)
  nicotinate beta-D-ribonucleotide + ATP + H(+) = deamido-NAD(+) + diphosphate [RHEA:22860]

Sub-pathway: NAD(+) from deamido-NAD(+) (ammonia route)
Step 1 of 1: NAD(+) synthase (EC 6.3.1.5). Genes: nadE (C5L30_001348, A0A4R5NH36)
  deamido-NAD(+) + NH4(+) + ATP = AMP + diphosphate + NAD(+) + H(+) [RHEA:21188]

Pathway: NAD(+) biosynthesis (cofactor biosynthesis) in Companilactobacillus farciminis.
